Lipid metabolism > lipid degradation > fatty acid degradation > core beta-oxidation
Zoysia japonica ssp. nagirizaki, MapMan bin assignment (PLAZA 5.0)

Identifier: 5.7.3.2
Parent bin: Lipid metabolism > lipid degradation > fatty acid degradation
Child terms with annotated genes: Lipid metabolism > lipid degradation > fatty acid degradation > core beta-oxidation > acyl CoA oxidase (ACX) (2); Lipid metabolism > lipid degradation > fatty acid degradation > core beta-oxidation > multifunctional enzyme (MFP) (1); Lipid metabolism > lipid degradation > fatty acid degradation > core beta-oxidation > 3-ketoacyl-CoA thiolase (KAT) (2)

Lipid metabolism > lipid degradation > fatty acid degradation > core beta-oxidation > acyl CoA oxidase (ACX) (2):
- Zjn_sc00041.1.g00280.1.am.mkhc
- Zjn_sc00107.1.g01050.1.sm.mk

Lipid metabolism > lipid degradation > fatty acid degradation > core beta-oxidation > multifunctional enzyme (MFP) (1):
- Zjn_sc00111.1.g00240.1.sm.mkhc

Lipid metabolism > lipid degradation > fatty acid degradation > core beta-oxidation > 3-ketoacyl-CoA thiolase (KAT) (2):
Zjn_sc00007.1.g00810.1.am.mkhc, Zjn_sc00017.1.g07880.1.am.mkhc
